Pathway: Biosynthesis of various antibiotics - Corynebacterium hindlerae
KEGG pathway chin00998
Organism: Corynebacterium hindlerae (Prokaryotes > Bacteria > Actinomycetota > Corynebacterium)
Genes are placed on KEGG's reference pathway by orthology. The organism may not use every step.
Class: Metabolism > Biosynthesis of other secondary metabolites

Reactions
* Anthraniloyl-CoA => 2-Methylquinolin-4-ol. Anthraniloyl-CoA + 2 Malonyl-CoA <=> 2-Methylquinolin-4-ol + 3 CO2 + 3 CoA (R12049, EC 2.3.1.-). Catalysed by acyl carrier protein: J5O04_10175.
* O-Phospho-L-serine => N-[(2S)-2-Amino-2-carboxyethyl]-L-glutamate. O-Phospho-L-serine + L-Glutamate <=> N-[(2S)-2-Amino-2-carboxyethyl]-L-glutamate + Orthophosphate (R11705, EC 2.5.1.140). Catalysed by N-(2-amino-2-carboxyethyl)-L-glutamate synthase: J5O04_01410.
